Organism: Eucalyptus grandis
Source: MapMan bin assignment (MapMan 3, Phytozome 201)

Genes assigned to this bin (27):
- LOC104429592 (dynamin-related protein 4C)
- EUGRSUZ_L02484
- LOC104426740 (dynamin-related protein 4C)
- EUGRSUZ_B01397
- LOC104452468 (dynamin-2A)
- EUGRSUZ_B01395
- EUGRSUZ_B01394
- EUGRSUZ_L01453
- LOC104443361 (dynamin-related protein 5A)
- XM_030624122.1
- LOC104419877 (dynamin-related protein 3A)
- EUGRSUZ_B01633
- LOC104442920 (dynamin-related protein 4C)
- EUGRSUZ_D01332
- EUGRSUZ_L01452
- EUGRSUZ_E00873
- LOC104426759 (dynamin-related protein 4C)
- LOC104434878 (dynamin-related protein 4C)
- EUGRSUZ_B01401
- XM_030646378.1
- EUGRSUZ_B01400
- EUGRSUZ_D01333
- EUGRSUZ_L01450
- LOC104434789 (dynamin-related protein 4C)
- LOC104419932 (dynamin-like protein ARC5)
- LOC104434791 (dynamin-related protein 4C)
- LOC104434786 (dynamin-related protein 4C)

MapMan bin: misc > dynamin
Identifier: 26.17
Parent bin: misc
